MapMan bin: Coenzyme metabolism > coenzyme A biosynthesis
Species: Punica granatum
Database: MapMan bin assignment (PLAZA 5.0)
Identifier: 7.4
Parent bin: Coenzyme metabolism
Child terms with annotated genes: Coenzyme metabolism > coenzyme A biosynthesis > pantothenate biosynthesis (2); Coenzyme metabolism > coenzyme A biosynthesis > pantothenate kinase (2); Coenzyme metabolism > coenzyme A biosynthesis > phosphopantothenoylcysteine synthetase (1); Coenzyme metabolism > coenzyme A biosynthesis > phosphopantothenoylcysteine decarboxylase (1); Coenzyme metabolism > coenzyme A biosynthesis > phosphopantetheine adenylyl transferase (1); Coenzyme metabolism > coenzyme A biosynthesis > dephospho-coenzyme A kinase (1)

Coenzyme metabolism > coenzyme A biosynthesis > pantothenate biosynthesis (2):
- PGR004G0897
- PGR083G1301

Coenzyme metabolism > coenzyme A biosynthesis > pantothenate kinase (2):
PGR044G0341, PGR102G2028

Coenzyme metabolism > coenzyme A biosynthesis > phosphopantothenoylcysteine synthetase (1):
- PGR044G1262

Coenzyme metabolism > coenzyme A biosynthesis > phosphopantothenoylcysteine decarboxylase (1):
- PGR031G0115

Coenzyme metabolism > coenzyme A biosynthesis > phosphopantetheine adenylyl transferase (1):
PGR119G0658

Coenzyme metabolism > coenzyme A biosynthesis > dephospho-coenzyme A kinase (1):
PGR031G3621
